# Carotenoid biosynthesis - Flavobacterium humidisoli
KEGG pathway fhu00906
Organism: Flavobacterium humidisoli (Prokaryotes > Bacteria > Bacteroidota > Flavobacterium)
Projected from a reference pathway through KEGG orthologs, so not all of it need apply to this organism.
Class: Metabolism > Metabolism of terpenoids and polyketides

[Zeaxanthin biosynthesis, lycopene => beta-carotene => zeaxanthin (module M01045, complete in this genome)]
1) Lycopene <=> gamma-Carotene (R05341, EC 5.5.1.19). Catalysed by lycopene beta-cyclase: M0M44_04830.
2) gamma-Carotene <=> beta-Carotene (R03824, EC 5.5.1.19). Catalysed by lycopene beta-cyclase: M0M44_04830.
3) beta-Carotene => beta-Cryptoxanthin. beta-Carotene + 2 Reduced ferredoxin + H+ + Oxygen <=> beta-Cryptoxanthin + 2 Oxidized ferredoxin + H2O (R07558, EC 1.14.15.24). Catalysed by beta-carotene 3-hydroxylase: M0M44_00325.
4) beta-Cryptoxanthin => Zeaxanthin. beta-Cryptoxanthin + 2 Reduced ferredoxin + H+ + Oxygen <=> Zeaxanthin + 2 Oxidized ferredoxin + H2O (R07559, EC 1.14.15.24). Catalysed by beta-carotene 3-hydroxylase: M0M44_00325.

[Lutein biosynthesis, plants, lycopene => lutein (module M01040, partly present)]
1) Lycopene => delta-Carotene. Reaction R06963. No gene is listed for this step.
2) delta-Carotene <=> alpha-Carotene (R06962, EC 5.5.1.19). Catalysed by lycopene beta-cyclase: M0M44_04830.
3) alpha-Carotene => Zeinoxanthin. alpha-Carotene + 2 Reduced ferredoxin + H+ + Oxygen <=> Zeinoxanthin + 2 Oxidized ferredoxin + H2O (R07530, EC 1.14.15.24). Catalysed by beta-carotene 3-hydroxylase: M0M44_00325.
4) Zeinoxanthin => Lutein. Reaction R07531. No gene is listed for this step.

[Further reactions]
  15-cis-Phytoene => all-trans-Phytofluene. 15-cis-Phytoene + Acceptor <=> all-trans-Phytofluene + Reduced acceptor (R09692, EC 1.3.99.28, 1.3.99.29, 1.3.99.31). Catalysed by phytoene desaturase: M0M44_00315.
  all-trans-Phytofluene => all-trans-zeta-Carotene. all-trans-Phytofluene + Acceptor <=> all-trans-zeta-Carotene + Reduced acceptor (R04787, EC 1.3.99.28, 1.3.99.29, 1.3.99.31). Catalysed by phytoene desaturase: M0M44_00315.
  all-trans-zeta-Carotene => all-trans-Neurosporene. all-trans-zeta-Carotene + Reduced acceptor + Oxygen <=> all-trans-Neurosporene + 2 H2O + Acceptor (R04798, EC 1.3.99.26, 1.3.99.28, 1.3.99.31). Catalysed by phytoene desaturase: M0M44_00315.
  all-trans-Neurosporene => Lycopene. all-trans-Neurosporene + Reduced acceptor + Oxygen <=> Lycopene + Acceptor + 2 H2O (R04800, EC 1.3.99.26, 1.3.99.31). Catalysed by phytoene desaturase: M0M44_00315.
  Canthaxanthin => Phoenicoxanthin. Canthaxanthin + 2 Reduced ferredoxin + H+ + Oxygen <=> Phoenicoxanthin + 2 Oxidized ferredoxin + H2O (R07568, EC 1.14.15.24). Catalysed by beta-carotene 3-hydroxylase: M0M44_00325.
  Phoenicoxanthin => Astaxanthin. Phoenicoxanthin + 2 Reduced ferredoxin + H+ + Oxygen <=> Astaxanthin + 2 Oxidized ferredoxin + H2O (R07572, EC 1.14.15.24). Catalysed by beta-carotene 3-hydroxylase: M0M44_00325.
  all-trans-Neurosporene <=> beta-Zeacarotene (R04801, EC 5.5.1.19). Catalysed by lycopene beta-cyclase: M0M44_04830.
  beta-Zeacarotene <=> 7,8-Dihydro-beta-carotene (R07856, EC 5.5.1.19). Catalysed by lycopene beta-cyclase: M0M44_04830.
  alpha-Cryptoxanthin => Lutein. alpha-Cryptoxanthin + 2 Reduced ferredoxin + H+ + Oxygen <=> Lutein + 2 Oxidized ferredoxin + H2O (R07851, EC 1.14.15.24). Catalysed by beta-carotene 3-hydroxylase: M0M44_00325.
  Echinenone => 3'-Hydroxyechinenone. Echinenone + 2 Reduced ferredoxin + H+ + Oxygen <=> 3'-Hydroxyechinenone + 2 Oxidized ferredoxin + H2O (R07561, EC 1.14.15.24). Catalysed by beta-carotene 3-hydroxylase: M0M44_00325.
  3'-Hydroxyechinenone => Adonixanthin. 3'-Hydroxyechinenone + 2 Reduced ferredoxin + H+ + Oxygen <=> Adonixanthin + 2 Oxidized ferredoxin + H2O (R07569, EC 1.14.15.24). Catalysed by beta-carotene 3-hydroxylase: M0M44_00325.
  Echinenone => 3-Hydroxyechinenone. Echinenone + 2 Reduced ferredoxin + H+ + Oxygen <=> 3-Hydroxyechinenone + 2 Oxidized ferredoxin + H2O (R07562, EC 1.14.15.24). Catalysed by beta-carotene 3-hydroxylase: M0M44_00325.
  3-Hydroxyechinenone => Adonixanthin. 3-Hydroxyechinenone + 2 Reduced ferredoxin + H+ + Oxygen <=> Adonixanthin + 2 Oxidized ferredoxin + H2O (R07570, EC 1.14.15.24). Catalysed by beta-carotene 3-hydroxylase: M0M44_00325.

[Modules complete in this genome]
  Zeaxanthin biosynthesis, lycopene => beta-carotene => zeaxanthin (M01045)
